Cell cycle > interphase > DNA replication > initiation > CDC45 auxiliary factor
Chondrus crispus, MapMan bin assignment (Mercator4 X4, Ensembl Plants 39)

Identifier: 13.2.2.2.1
Parent bin: Cell cycle > interphase > DNA replication > initiation

Genes assigned to this bin (1):
- CHC_T00010089001 (DNA replication pre-initiation complex subunit Cdc45)
